Organism: Syntrophomonas wolfei sub wolfei Goettingen G311, genome GCF_000014725.1 (Clostridia); 10 of 16 orthologous groups of one pathway present.

- RsmA, 16S rRNA A1518 and A1519 N6-dimethyltransferase RsmA/KsgA/DIM1 (COG0030; EC 2.1.1.182): SWOL_RS00340 (WP_011639522.1, 294 aa)
  adenosine(1518)/adenosine(1519) in 16S rRNA + 4 S-adenosyl-L-methionine = N(6)-dimethyladenosine(1518)/N(6)-dimethyladenosine(1519) in 16S rRNA + 4 S-adenosyl-L-homocysteine + 4 H(+)
- RsmB, 16S rRNA C967 or C1407 C5-methylase, RsmB/RsmF family (COG0144; EC 2.1.1.176): SWOL_RS06310 (WP_011640640.1, 456 aa)
  cytidine(967) in 16S rRNA + S-adenosyl-L-methionine = 5-methylcytidine(967) in 16S rRNA + S-adenosyl-L-homocysteine + H(+)
- RsmD, 16S rRNA G966 N2-methylase RsmD (COG0742; EC 2.1.1.171): SWOL_RS03845 (WP_049750094.1, 207 aa)
  guanosine(966) in 16S rRNA + S-adenosyl-L-methionine = N(2)-methylguanosine(966) in 16S rRNA + S-adenosyl-L-homocysteine + H(+)
- RsmE, 16S rRNA U1498 N3-methylase RsmE (COG1385; EC 2.1.1.193): SWOL_RS08155 (WP_011640977.1, 248 aa)
  uridine(1498) in 16S rRNA + S-adenosyl-L-methionine = N(3)-methyluridine(1498) in 16S rRNA + S-adenosyl-L-homocysteine + H(+)
- RsmG, 16S rRNA G527 N7-methylase RsmG (COG0357; EC 2.1.1.170): SWOL_RS13285 (WP_011641937.1, 214 aa)
  guanosine(527) in 16S rRNA + S-adenosyl-L-methionine = N(7)-methylguanosine(527) in 16S rRNA + S-adenosyl-L-homocysteine
- RmsH, 16S rRNA C1402 N4-methylase RsmH (COG0275; EC 2.1.1.199): SWOL_RS04130 (WP_278078283.1, 209 aa), SWOL_RS15065 (WP_278078275.1, 127 aa)
  cytidine(1402) in 16S rRNA + S-adenosyl-L-methionine = N(4)-methylcytidine(1402) in 16S rRNA + S-adenosyl-L-homocysteine + H(+)
- RsmI, 16S rRNA C1402 (ribose-2'-O) methylase RsmI (COG0313; EC 2.1.1.198): SWOL_RS00310 (WP_011639516.1, 283 aa)
  cytidine(1402) in 16S rRNA + S-adenosyl-L-methionine = 2'-O-methylcytidine(1402) in 16S rRNA + S-adenosyl-L-homocysteine + H(+)
- RimM, 16S rRNA maturation factor RimM (COG0806): SWOL_RS07740 (WP_011640897.1, 172 aa)
- RsuA, 16S rRNA U516 or 23S rRNA U2605 pseudouridylate synthase RsuA (COG1187; EC 5.4.99.19): SWOL_RS07280 (WP_041427467.1, 248 aa)
  uridine(516) in 16S rRNA = pseudouridine(516) in 16S rRNA
- YbeY, 16S rRNA maturation RNase YbeY (COG0319): SWOL_RS08100 (WP_011640966.1, 156 aa)
Not found in this genome: RsmC (COG2813), IMP4 (COG2136), Nop10 (COG2260), Tsr3 (COG2042), GAR1 (COG3277), RlmE (COG0293)

Pathway or system: 16S rRNA modification.
